Pathway: Glycosphingolipid biosynthesis - lacto and neolacto series - Ictalurus furcatus (blue catfish)
KEGG pathway ifu00601
Organism: Ictalurus furcatus (blue catfish) (Eukaryotes > Animals > Fishes > Siluriformes)
The steps and any description are KEGG's general ones. This genome's genes are matched to them by orthology.
Class: Metabolism > Glycan biosynthesis and metabolism

[Glycosphingolipid biosynthesis, lacto-series, LacCer => Lc4Cer (module M00070, complete in this genome)]
1) Lactosylceramide => Lc3Cer. UDP-N-acetyl-D-glucosamine + Lactosylceramide <=> UDP + Lc3Cer (R05971, EC 2.4.1.206). Catalysed by beta-1,3-N-acetylglucosaminyltransferase 5: b3gnt5b (128609704), b3gnt5a (128613394).
2) Lc3Cer => Lc4Cer. UDP-D-galactose + Lc3Cer <=> UDP + Lc4Cer (R06006, EC 2.4.1.86). Catalysed by beta-1,3-galactosyltransferase 1: b3galt1b (128608924), b3galt1a (128615898); beta-1,3-galactosyltransferase 2: b3galt8 (128599069), 128602572, 128602594, 128603104, 128609771, b3galt2 (128614001), 128614043.

[Further reactions]
Lc3Cer => Paragloboside. UDP-D-galactose + Lc3Cer <=> UDP + Paragloboside (R05977, EC 2.4.1.275, 2.4.1.-). Catalysed by beta-1,4-galactosyltransferase 1: b4galt1 (128604347), b4galt1l (128623370); beta-1,4-galactosyltransferase 2: b4galt2 (128609530); beta-1,4-galactosyltransferase 3: si:dkey-199f5.8 (128599475), b4galt3 (128619254); beta-1,4-galactosyltransferase 4: b4galt4 (128603803).
Lc4Cer => 3'-isoLM1. CMP-N-acetylneuraminate + Lc4Cer <=> CMP + 3'-isoLM1 (R06153, EC 2.4.3.6). Catalysed by N-acetyllactosaminide alpha-2,3-sialyltransferase (sialyltransferase 6): st3gal3a (128615013), st3gal3b (128623865).
Paragloboside => nLc5Cer. UDP-N-acetyl-D-glucosamine + Paragloboside <=> UDP + nLc5Cer (R05975, EC 2.4.1.149). Catalysed by N-acetyllactosaminide beta-1,3-N-acetylglucosaminyltransferase: b3gnt2a (128601989), si:dkey-160o24.3 (128611498), b3gnt2b (128612458), si:dkey-175m17.6 (128622036); beta-1,3-N-acetylglucosaminyltransferase 3: 128607259, 128607260, 128608235, 128608236, 128608237, 128608240.
nLc5Cer => nLc6Cer. UDP-D-galactose + nLc5Cer <=> UDP + nLc6Cer (R06033, EC 2.4.1.-). Catalysed by beta-1,4-galactosyltransferase 1: b4galt1, b4galt1l; beta-1,4-galactosyltransferase 3: si:dkey-199f5.8, b4galt3; beta-1,4-galactosyltransferase 4: b4galt4.
nLc6Cer => nLc7Cer. UDP-N-acetyl-D-glucosamine + nLc6Cer <=> UDP + nLc7Cer (R05974, EC 2.4.1.149). Catalysed by N-acetyllactosaminide beta-1,3-N-acetylglucosaminyltransferase: b3gnt2a, si:dkey-160o24.3, b3gnt2b, si:dkey-175m17.6; beta-1,3-N-acetylglucosaminyltransferase 3: 128607259, 128607260, 128608235, 128608236, 128608237, 128608240.
VI2Fuc-nLc6 => (Gal)3 (Glc)1 (GlcNAc)2 (LFuc)2 (Cer)1. GDP-L-fucose + VI2Fuc-nLc6 <=> GDP + G00081 (R06076, EC 2.4.1.152). Catalysed by 4-galactosyl-N-acetylglucosaminide 3-alpha-L-fucosyltransferase: 128600794, fut9a (128612722), 128618306; galactoside alpha-1,3-fucosyltransferase 4: 128624208.
(Gal)3 (Glc)1 (GlcNAc)2 (LFuc)2 (Cer)1 => Trifucosyl Lewis y. GDP-L-fucose + G00081 <=> GDP + Trifucosyl Lewis y (R06227, EC 2.4.1.152, 2.4.1.-). Catalysed by 4-galactosyl-N-acetylglucosaminide 3-alpha-L-fucosyltransferase: 128600794, fut9a, 128618306; galactoside alpha-1,3-fucosyltransferase 4: 128624208.
nLc6Cer => V3Fuc-nLc6Cer. GDP-L-fucose + nLc6Cer <=> GDP + V3Fuc-nLc6Cer (R06038, EC 2.4.1.152, 2.4.1.-). Catalysed by 4-galactosyl-N-acetylglucosaminide 3-alpha-L-fucosyltransferase: 128600794, fut9a, 128618306; galactoside alpha-1,3-fucosyltransferase 4: 128624208.
V3Fuc-nLc6Cer => V3Fuc,III3Fuc-nLc6Cer. GDP-L-fucose + V3Fuc-nLc6Cer <=> GDP + V3Fuc,III3Fuc-nLc6Cer (R06221, EC 2.4.1.152, 2.4.1.-). Catalysed by 4-galactosyl-N-acetylglucosaminide 3-alpha-L-fucosyltransferase: 128600794, fut9a, 128618306; galactoside alpha-1,3-fucosyltransferase 4: 128624208.
nLc6Cer => III3Fuc-nLc6Cer. GDP-L-fucose + nLc6Cer <=> GDP + III3Fuc-nLc6Cer (R06230, EC 2.4.1.152, 2.4.1.-). Catalysed by 4-galactosyl-N-acetylglucosaminide 3-alpha-L-fucosyltransferase: 128600794, fut9a, 128618306; galactoside alpha-1,3-fucosyltransferase 4: 128624208.
IV2Fuc-nLc4Cer => III3,IV2Fuc-nLc4Cer. GDP-L-fucose + IV2Fuc-nLc4Cer <=> GDP + III3,IV2Fuc-nLc4Cer (R06095, EC 2.4.1.152, 2.4.1.-). Catalysed by 4-galactosyl-N-acetylglucosaminide 3-alpha-L-fucosyltransferase: 128600794, fut9a, 128618306; galactoside alpha-1,3-fucosyltransferase 4: 128624208.
Paragloboside => III3Fuc-nLc4Cer. GDP-L-fucose + Paragloboside <=> GDP + III3Fuc-nLc4Cer (R06025, EC 2.4.1.152, 2.4.1.-). Catalysed by 4-galactosyl-N-acetylglucosaminide 3-alpha-L-fucosyltransferase: 128600794, fut9a, 128618306; galactoside alpha-1,3-fucosyltransferase 4: 128624208.
Sialyl-3-paragloboside => 3',8'-LD1. CMP-N-acetylneuraminate + Sialyl-3-paragloboside <=> CMP + 3',8'-LD1 (R06032, EC 2.4.3.8). Catalysed by alpha-N-acetylneuraminate alpha-2,8-sialyltransferase (sialyltransferase 8A): st8sia1 (128623476), 128623558.
Sialyl-3-paragloboside => IV3NeuAc,III3Fuc-nLc4Cer. GDP-L-fucose + Sialyl-3-paragloboside <=> GDP + IV3NeuAc,III3Fuc-nLc4Cer (R06075, EC 2.4.1.-). Catalysed by galactoside alpha-1,3-fucosyltransferase 4: 128624208; galactoside alpha-1,3-fucosyltransferase 7: fut7 (128622119).
nLc8Cer => (Gal)4 (Glc)1 (GlcNAc)3 (LFuc)1 (Cer)1. GDP-L-fucose + nLc8Cer <=> GDP + G00084 (R06039, EC 2.4.1.152, 2.4.1.-). Catalysed by 4-galactosyl-N-acetylglucosaminide 3-alpha-L-fucosyltransferase: 128600794, fut9a, 128618306; galactoside alpha-1,3-fucosyltransferase 4: 128624208.
(Gal)4 (Glc)1 (GlcNAc)3 (LFuc)1 (Cer)1 => (Gal)4 (Glc)1 (GlcNAc)3 (LFuc)2 (Cer)1. GDP-L-fucose + G00084 <=> GDP + G00085 (R06222, EC 2.4.1.152, 2.4.1.-). Catalysed by 4-galactosyl-N-acetylglucosaminide 3-alpha-L-fucosyltransferase: 128600794, fut9a, 128618306; galactoside alpha-1,3-fucosyltransferase 4: 128624208.
(Gal)4 (Glc)1 (GlcNAc)3 (LFuc)2 (Cer)1 => (Gal)4 (Glc)1 (GlcNAc)3 (LFuc)3 (Cer)1. GDP-L-fucose + G00085 <=> GDP + G00086 (R06224, EC 2.4.1.152, 2.4.1.-). Catalysed by 4-galactosyl-N-acetylglucosaminide 3-alpha-L-fucosyltransferase: 128600794, fut9a, 128618306; galactoside alpha-1,3-fucosyltransferase 4: 128624208.

[Modules complete in this genome]
Glycosphingolipid biosynthesis, lacto-series, LacCer => Lc4Cer (M00070)
Glycosphingolipid biosynthesis, neolacto-series, LacCer => nLc4Cer (M00071)
